EMBL GEMs Thauera humireducens SgZ 1: Lipids
Organism: Thauera humireducens SgZ 1
6 reactions and 4 genes.
The model file names no subsystems; reactions are grouped by the subsystem or pathway that their identifiers have in BiGG, VMH, KEGG or MetaCyc, so a group may be only a fragment of its pathway.

reaction | equation | compartment | EC | gene rule | PMID
Acetyl CoA C acyltransferase  decanoyl CoA | Acetyl-CoA + Decanoyl CoA <-> 3-Oxododecanoyl-CoA + CoA | cytosol | 2.3.1.16 | WP_048708049.1 | -
Acetyl CoA C acyltransferase  dodecanoyl CoA | Acetyl-CoA + Dodecanoyl CoA n C120CoA <-> 3-Oxotetradecanoyl-CoA + CoA | cytosol | - | WP_048708049.1 | -
Acyl CoA dehydrogenase  2 methylbutnoyl CoA | O2 + 2 2-Methylbutanoyl-CoA -> 2 H2O + 2 Trans-2-Methylbut-2-enoyl-CoA | cytosol | 1.3.99.2 | WP_048708208.1 or WP_048709073.1 | -
Acyl CoA dehydrogenase  decanoyl CoA | NAD+ + Decanoyl CoA <-> Trans-Dec-2-enoyl-CoA + H+ + NADH | cytosol | 1.1.1, 1.3.99.3 | WP_048708208.1 | -
Acyl CoA dehydrogenase  dodecanoyl CoA | NAD+ + Dodecanoyl CoA n C120CoA <-> H+ + NADH + Trans Dodec 2 enoyl CoA | cytosol | - | WP_048708208.1 | -
3 hydroxyacyl CoA dehydrogenase | NAD+ + 3-Hydroxy-2-methylpropanoate -> H+ + NADH + S Methylmalonate semialdehyde | cytosol | - | WP_048708047.1 | -

Genes: WP_048708049.1, WP_048708208.1, WP_048709073.1, WP_048708047.1